Urea degradation in Helicobacter cetorum MIT 00-7128

Class: Nitrogen metabolism. Proteins placed by automatic annotation (unreviewed entries).

Sub-pathway: CO(2) and NH(3) from urea (urease route)
Step 1 of 1: urease (EC 3.5.1.5). Genes: ureB (HCW_02470, I0ELF6), ureA (HCW_02475, I0ELF7), HCW_07945 (I0EPH7), ureB (HCW_07950, I0EPH8)
  urea + 2 H2O + H(+) = hydrogencarbonate + 2 NH4(+) [RHEA:20557]
